Histidine biosynthesis in Capnocytophaga canimorsus Cc5

Genome GCF_000220625.1 (Bacteroidota); 1 of 11 orthologous groups present.

- PrsA, Phosphoribosylpyrophosphate synthetase (COG0462; EC 2.7.6.1): CCAN_RS07135 (WP_013997615.1, 313 aa)
  D-ribose 5-phosphate + ATP = 5-phospho-alpha-D-ribose 1-diphosphate + AMP + H(+)
Not found in this genome: HisG (COG0040), HisI2 (COG0140), HisI1 (COG0139), HisA (COG0106), HisF (COG0107), HisH (COG0118), HisB2 (COG0131), HisB1/GmhB (COG0241), HIS2 (COG1387), HisD (COG0141)
